Path2Models BMID000000141841: Sesquiterpenoid and triterpenoid biosynthesis
Organism: Burkholderia thailandensis (strain E264 / ATCC 700388 / DSM 13276 / CIP 106301)
5 reactions and 4 genes.
The model assigns no subsystems; reactions are grouped by the KEGG pathway of their KEGG reaction, so a group may be only a fragment of its pathway. Arrows are two-way because the pipeline did not curate directions.

reaction | equation | compartment | EC | gene rule | PMID
farnesyl-diphosphate:farnesyl-diphosphate farnesyltransferase | 2 Farnesyl diphosphate ⇌ diphosphate(3-) + presqualene diphosphate | intracellular | 2.5.1.-, 2.5.1.103, 2.5.1.21, 2.5.1.96 | BTH_II2156 or MetaCyc_GJMY_5499_MONOMER | -
presqualene-diphosphate diphosphate-lyase (reducing, squalene-forming) | H(+) + presqualene diphosphate + NADPH ⇌ diphosphate(3-) + squalene + NADP(+) | intracellular | 1.3.1.-, 1.3.1.96, 2.5.1.21 | BTH_II2156 or MetaCyc_GJMY_5499_MONOMER | -
squalene,NADPH:oxygen oxidoreductase (2,3-epoxidizing) | H(+) + squalene + dioxygen + NADPH ⇌ (S)-2,3-epoxysqualene + H2O + NADP(+) | intracellular | 1.14.13.132, 1.14.99.7 | - | -
squalene mutase (cyclizing) | squalene ⇌ hop-22(29)-ene | intracellular | 5.4.99.17 | shc or MetaCyc_GJMY_5699_MONOMER | -
squalene mutase (cyclizing) | H2O + squalene ⇌ hopan-22-ol | intracellular | 4.2.1.129, 5.4.99.17 | shc | -